1-deoxy-D-xylulose 5-phosphate biosynthesis in Caminicella sporogenes DSM 14501

Class: Metabolic intermediate biosynthesis. Proteins placed by automatic annotation (unreviewed entries).

Sub-pathway: 1-deoxy-D-xylulose 5-phosphate from D-glyceraldehyde 3-phosphate and pyruvate
Step 1 of 1: 1-deoxy-D-xylulose-5-phosphate synthase (EC 2.2.1.7). Genes: dxs (SAMN02745883_00253, A0A1M6LLF7)
  D-glyceraldehyde 3-phosphate + pyruvate + H(+) = 1-deoxy-D-xylulose 5-phosphate + CO2 [RHEA:12605]
